Reactions with no subsystem in Arenitalea lutea P7 3 5
Subsystem of EMBL GEMs Arenitalea lutea P7 3 5, a genome-scale metabolic model of Arenitalea lutea P7 3 5. It holds 20 reactions and 17 genes.

1. Alcohol dehydrogenase (propanol), EC 1.1.1.202
   NAD+ + 1-Propanol <-> H+ + NADH + Propanal  (cytosol)
   Genes: WP_019387402.1 or WP_019388542.1

2. Arsenate reductase (thioredoxin), EC 1.20.4.4
   Arsenate + Reduced thioredoxin -> Arsenite + H2O + Oxidized thioredoxin  (cytosol)
   Genes: WP_019387978.1

3. 4 carboxymuconolactone decarboxylase, EC 4.1.1.44
   4-Carboxymuconolactone -> CO2 + H+ + 5-Oxo-4,5-dihydrofuran-2-acetate  (cytosol)
   Genes: WP_019387334.1

4. Oxygen Independent coproporphyrinogen-III oxidase
   2 S-Adenosyl-L-methionine + Coproporphyrinogen III + 2 NADPH + 2 Ferredoxin (oxidized form 4:2) -> 2 CO2 + 2 5'-Deoxyadenosine + 2 H+ + 2 L-Methionine + 2 NADP+ + Protoporphyrinogen IX + 2 Ferredoxin (reduced form 4:2)  (cytosol)
   Genes: WP_019386126.1

5. Biomass reaction
   0.000215957 10-Formyltetrahydrofolate + 0.497466 L-Alanine + 0.000215957 S-Adenosyl-L-methionine + 0.286451 L-Arginine + 0.233442 L-Asparagine + 0.233442 L-Aspartate + 52.4155 ATP + 0.00504062 Calcium + 0.00504062 Chloride + 0.000557809 CoA + 9.68419e-05 Co2+ + 0.129292 CTP + 0.000686609 Cu2+ + 0.0886878 L-Cysteine + 0.0253397 DATP + 0.0261638 DCTP + 0.0261638 DGTP + 0.0253397 DTTP + 0.000215957 FAD + 0.00650293 Fe2+ + 0.00756142 Fe3+ + 0.254849 L-Glutamine + 0.254849 L-Glutamate + 0.59329 Glycine + 0.208303 GTP + 47.0666 H2O + 0.0917461 L-Histidine + 0.281354 L-Isoleucine + 0.189029 Potassium + 0.436303 L-Leucine + 0.332324 L-Lysine + 0.148832 L-Methionine + 0.00840103 Magnesium + 0.000215957 5,10-Methylenetetrahydrofolate + 0.000669178 Mn2+ + 9.68419e-05 Menaquinol 8 + 0.00177318 NAD+ + 0.000432883 NADP+ + 0.179414 L-Phenylalanine + 0.214074 L-Proline + 0.000215957 Pyridoxal 5'-phosphate + 0.000215957 Riboflavin + 0.208977 L-Serine + 0.004201 Sulfate + 0.000215957 5,6,7,8-Tetrahydrofolate + 0.000215957 Thiamine diphosphate + 0.245675 L-Threonine + 0.0550478 L-Tryptophan + 0.133541 L-Tyrosine + 0.0968419 Undecaprenyl-diphospho-N-acetylmuramoyl-(N-acetylglucosamine)-L-ala-D-glu-meso-2,6-diaminopimeloyl-D-ala-D-ala + 0.139553 UTP + 0.409798 L-Valine + 0.000330231 Zinc -> 52.2462 ADP + 52.2462 H+ + 52.242 Phosphate + 0.749462 Diphosphate  (cytosol)

6. CYSS2, EC 2.5.1.47
   O-Acetyl-L-serine + Thiosulfate -> Acetate + S-Sulfo-L-cysteine  (cytosol)
   Genes: WP_019387751.1

7. Cysteine transaminase irreversible, EC 2.6.1.3
   L-Glutamate + Mercaptopyruvate -> 2-Oxoglutarate + L-Cysteine  (cytosol)
   Genes: WP_019387830.1

8. Cystathionine b synthase
   L-Homocysteine + L-Serine -> H2O + L Cystathionine  (cytosol)

9. Cystathionine g lyase
   H2O + L Cystathionine -> 2-Oxobutanoate + L-Cysteine + Ammonium  (cytosol)
   Genes: WP_019388444.1

10. 3 hydroxyacyl CoA dehydratase  3 hydroxydodecanoyl CoA
   (S)-3-Hydroxydodecanoyl-CoA <-> H2O + Trans Dodec 2 enoyl CoA  (cytosol)

11. Glutathione peroxidase
   Oxidized glutathione + 2 H2O <-> 2 Reduced glutathione + Hydrogen peroxide  (extracellular space)
   Genes: WP_019387307.1

12. 3 hydroxyacyl CoA dehydrogenase  acetoacetyl CoA
   Acetoacetyl-CoA + H+ + NADH <-> NAD+ + S 3 Hydroxybutyryl CoA  (cytosol)
   Genes: WP_019386556.1 or WP_019387078.1

13. 3 hydroxyacyl CoA dehydratase  3 hydroxybutanoyl CoA
   S 3 Hydroxybutyryl CoA <-> Crotonoyl-CoA + H2O  (cytosol)

14. Hydroxymethylglutaryl CoA synthase (ir), EC 2.3.3.10
   Acetoacetyl-CoA + Acetyl-CoA + H2O -> CoA + H+ + Hydroxymethylglutaryl CoA  (cytosol)

15. Hydroxymethylglutaryl CoA reductase (ir), EC 1.1.1.34
   2 H+ + 2 NADPH + Hydroxymethylglutaryl CoA -> CoA + 2 NADP+ + R Mevalonate  (cytosol)
   Genes: WP_019387942.1

16. IMP cyclohydrolase, EC 3.5.4.10
   5-Formamido-1-(5-phospho-D-ribosyl)imidazole-4-carboxamide -> H2O + IMP  (cytosol)
   Genes: WP_019388211.1

17. Acetohydroxy acid isomeroreductase, EC 1.1.1.86
   (S)-2-Acetolactate + H+ + NADPH -> (R)-2,3-Dihydroxy-3-methylbutanoate + NADP+  (cytosol)
   Genes: WP_026010048.1

18. Phosphoglycerate kinase
   3-Phospho-D-glyceroyl phosphate + ADP <-> 3-Phospho-D-glycerate + ATP  (cytosol)
   Genes: WP_019387991.1

19. Phosphoglycerate mutase, EC 5.4.2.12
   3-Phospho-D-glycerate <-> D-Glycerate 2-phosphate  (cytosol)
   Genes: WP_019387869.1

20. Xylose isomerase, EC 5.3.1.5
   D-Fructose -> D-Glucose  (cytosol)
   Genes: WP_019387009.1